L-tryptophan degradation via kynurenine pathway in Alishewanella aestuarii B11

Class: Amino-acid degradation. Proteins placed by automatic annotation (unreviewed entries).

Sub-pathway: L-kynurenine from L-tryptophan
Step 1 of 2: tryptophan 2,3-dioxygenase (EC 1.13.11.11). Genes: kynA (AEST_09640, J1Q516)
  L-tryptophan + O2 = N-formyl-L-kynurenine [RHEA:24536]
